# Vesicle trafficking > post-Golgi trafficking > target membrane fusion > membrane fusion complexes > R-type SNARE longin components > SEC22-group component

Organism: Oropetium thomaeum
Source: MapMan bin assignment (PLAZA 5.0)

Genes assigned to this bin (1):
- Ot_Chr4_g07833

Identifier: 22.3.5.1.5.3
Parent bin: Vesicle trafficking > post-Golgi trafficking > target membrane fusion > membrane fusion complexes > R-type SNARE longin components
